# Benzoate degradation - Pseudarthrobacter defluvii
KEGG pathway pdel00362
Organism: Pseudarthrobacter defluvii (Prokaryotes > Bacteria > Actinomycetota > Pseudarthrobacter)
Derived from the reference map by orthology, which does not show that the pathway is active here.
Only part of this genome's gene assignments is listed here.
Class: Metabolism > Xenobiotics biodegradation and metabolism

## Catechol ortho-cleavage, catechol => 3-oxoadipate (module M00568, partly present)
(1) Catechol => cis,cis-Muconate. Catechol + Oxygen <=> cis,cis-Muconate (R00817, EC 1.13.11.1). Catalysed by catechol 1,2-dioxygenase: catA (JCQ34_18065).
(2) cis,cis-Muconate <=> (S)-5-Oxo-2,5-dihydrofuran-2-acetate. Reaction R06989.
(3) (S)-5-Oxo-2,5-dihydrofuran-2-acetate <=> 2-Oxo-2,3-dihydrofuran-5-acetate (R06990, EC 5.3.3.4). Catalysed by muconolactone D-isomerase: catC (JCQ34_18035).
(4) 2-Oxo-2,3-dihydrofuran-5-acetate => 3-Oxoadipate. 2-Oxo-2,3-dihydrofuran-5-acetate + H2O <=> 3-Oxoadipate (R02991, EC 3.1.1.24). Catalysed by 3-oxoadipate enol-lactonase: JCQ34_19005.

## Further reactions
* Cyclohexane-1-carboxylate => trans-4-Hydroxycyclohexanecarboxylate. Cyclohexane-1-carboxylate + 2 Reduced ferredoxin + Oxygen + 2 H+ <=> trans-4-Hydroxycyclohexanecarboxylate + 2 Oxidized ferredoxin + H2O (R13327, EC 1.14.15.40). Catalysed by 3-phenylpropionate/trans-cinnamate dioxygenase ferredoxin reductase component: JCQ34_00485, JCQ34_06095, JCQ34_08310; cyclohexane-1-carboxylate 4-trans-hydroxylase: JCQ34_08305.
* 4-Oxocyclohexanecarboxylate => 4-Oxocyclohex-2-ene-1-carboxylate. 4-Oxocyclohexanecarboxylate + Oxygen <=> 4-Oxocyclohex-2-ene-1-carboxylate + Hydrogen peroxide (R13285, EC 1.17.3.5). Catalysed by 4-oxocyclohexanecarboxylate 2-dehydrogenase: JCQ34_08330.
* Catechol => 2-Hydroxymuconate semialdehyde. Catechol + Oxygen <=> 2-Hydroxymuconate semialdehyde (R00816, EC 1.13.11.2). Catalysed by catechol 2,3-dioxygenase: JCQ34_11200.
* 2-Hydroxymuconate semialdehyde => 2-Hydroxy-2,4-pentadienoate. 2-Hydroxy-2,4-pentadienoate + Formate <=> 2-Hydroxymuconate semialdehyde + H2O (R02604, EC 3.7.1.9). Catalysed by 2-hydroxymuconate-semialdehyde hydrolase: JCQ34_20720.
* 3-Oxoadipate => 3-Oxoadipyl-CoA. Succinyl-CoA + 3-Oxoadipate <=> Succinate + 3-Oxoadipyl-CoA (R02990, EC 2.8.3.6). Catalysed by 3-oxoadipate CoA-transferase, alpha subunit: JCQ34_18990; 3-oxoadipate CoA-transferase, beta subunit: JCQ34_18985.
* 3-Oxoadipyl-CoA => Succinyl-CoA + Acetyl-CoA. Succinyl-CoA + Acetyl-CoA <=> CoA + 3-Oxoadipyl-CoA (R00829, EC 2.3.1.16). Catalysed by acetyl-CoA acyltransferase: JCQ34_07975.
* 3,4-Dihydroxybenzoate => 3-Carboxy-cis,cis-muconate. 3,4-Dihydroxybenzoate + Oxygen <=> 3-Carboxy-cis,cis-muconate (R01631, EC 1.13.11.3). Catalysed by protocatechuate 3,4-dioxygenase, alpha subunit: pcaG (JCQ34_19015); protocatechuate 3,4-dioxygenase, beta subunit: pcaH (JCQ34_19020).
* 3-Carboxy-cis,cis-muconate => 2-Carboxy-2,5-dihydro-5-oxofuran-2-acetate. 2-Carboxy-2,5-dihydro-5-oxofuran-2-acetate <=> 3-Carboxy-cis,cis-muconate (R03307, EC 5.5.1.2). Catalysed by 3-carboxy-cis,cis-muconate cycloisomerase: JCQ34_19010.
* 2-Carboxy-2,5-dihydro-5-oxofuran-2-acetate <=> 2-Oxo-2,3-dihydrofuran-5-acetate. 2-Carboxy-2,5-dihydro-5-oxofuran-2-acetate <=> 2-Oxo-2,3-dihydrofuran-5-acetate + CO2 (R03470, EC 4.1.1.44). Catalysed by 4-carboxymuconolactone decarboxylase: pcaC (JCQ34_19000).
* Parapyruvate => Pyruvate. Parapyruvate <=> 2 Pyruvate (R00008, EC 4.1.3.17). Catalysed by 4-hydroxy-4-methyl-2-oxoglutarate aldolase: ligK (JCQ34_18955).
* 4-Hydroxybenzoate <=> 3,4-Dihydroxybenzoate. 4-Hydroxybenzoate + Oxygen + NADPH + H+ <=> 3,4-Dihydroxybenzoate + NADP+ + H2O (R01298, EC 1.14.13.2). Catalysed by p-hydroxybenzoate 3-monooxygenase: JCQ34_18875.
* 3-Oxopimeloyl-CoA => Glutaryl-CoA. 3-Oxopimeloyl-CoA + CoA <=> Glutaryl-CoA + Acetyl-CoA (R05586, EC 2.3.1.16). Catalysed by acetyl-CoA acyltransferase: JCQ34_07975.
* Glutaryl-CoA => Crotonoyl-CoA. Glutaryl-CoA + Electron-transferring flavoprotein <=> Crotonoyl-CoA + Reduced electron-transferring flavoprotein + CO2 (R02488, EC 1.3.8.6). Catalysed by glutaryl-CoA dehydrogenase: JCQ34_01545, JCQ34_01680, JCQ34_02875, JCQ34_06580, JCQ34_13940.
* Crotonoyl-CoA => (S)-3-Hydroxybutanoyl-CoA. (S)-3-Hydroxybutanoyl-CoA <=> Crotonoyl-CoA + H2O (R03026, EC 4.2.1.17). Catalysed by enoyl-CoA hydratase: JCQ34_02365.
* (S)-3-Hydroxybutanoyl-CoA => Acetoacetyl-CoA. (S)-3-Hydroxybutanoyl-CoA + NADP+ <=> Acetoacetyl-CoA + NADPH + H+ (R01976, EC 1.1.1.157). Catalysed by 3-hydroxybutyryl-CoA dehydrogenase: JCQ34_02400, JCQ34_03975, JCQ34_09285, JCQ34_15485.
* Acetoacetyl-CoA => Acetyl-CoA. 2 Acetyl-CoA <=> CoA + Acetoacetyl-CoA (R00238, EC 2.3.1.16, 2.3.1.9). Catalysed by acetyl-CoA C-acetyltransferase: JCQ34_01675, JCQ34_02405, JCQ34_09250, JCQ34_09430, JCQ34_13615; acetyl-CoA acyltransferase: JCQ34_07975.
* 3-Hydroxybenzoate => 2,5-Dihydroxybenzoate. 3-Hydroxybenzoate + Oxygen + NADH + H+ <=> 2,5-Dihydroxybenzoate + NAD+ + H2O (R02589, EC 1.14.13.24). Catalysed by 3-hydroxybenzoate 6-monooxygenase: JCQ34_03030.
* (1E)-4-Oxobut-1-ene-1,2,4-tricarboxylate => 4-Carboxy-4-hydroxy-2-oxoadipate. 4-Carboxy-4-hydroxy-2-oxoadipate <=> (1E)-4-Oxobut-1-ene-1,2,4-tricarboxylate + H2O (R04478, EC 4.2.1.83). Catalysed by 4-oxalmesaconate hydratase: JCQ34_18950.
* 4-Carboxy-4-hydroxy-2-oxoadipate <=> Oxaloacetate + Pyruvate (R00350, EC 4.1.3.17). Catalysed by 4-hydroxy-4-methyl-2-oxoglutarate aldolase: ligK.
* (1E)-4-Oxobut-1-ene-1,2,4-tricarboxylate <=> (1E,3E)-4-Hydroxybuta-1,3-diene-1,2,4-tricarboxylate (R07839, EC 5.3.2.8). Catalysed by 4-oxalomesaconate tautomerase: JCQ34_19085.
* 3-Sulfocatechol => 2-Hydroxymuconate. 3-Sulfocatechol + Oxygen + H2O <=> 2-Hydroxymuconate + Sulfite (R07795, EC 1.13.11.2). Catalysed by catechol 2,3-dioxygenase: JCQ34_11200.
* Benzoate => (1R,6S)-1,6-Dihydroxycyclohexa-2,4-diene-1-carboxylate. Benzoate + NADH + H+ + Oxygen <=> (1R,6S)-1,6-Dihydroxycyclohexa-2,4-diene-1-carboxylate + NAD+ (R05621, EC 1.14.12.10). Catalysed by benzoate/toluate 1,2-dioxygenase subunit alpha: benA (JCQ34_18060); benzoate/toluate 1,2-dioxygenase subunit beta: benB (JCQ34_18055).
* (1R,6S)-1,6-Dihydroxycyclohexa-2,4-diene-1-carboxylate => Catechol. (1R,6S)-1,6-Dihydroxycyclohexa-2,4-diene-1-carboxylate + NAD+ <=> Catechol + NADH + CO2 + H+ (R00813, EC 1.3.1.25). Catalysed by dihydroxycyclohexadiene carboxylate dehydrogenase: JCQ34_18045.
* Benzoate => (1R,6S)-1,6-Dihydroxycyclohexa-2,4-diene-1-carboxylate. Benzoate + NADPH + H+ + Oxygen <=> (1R,6S)-1,6-Dihydroxycyclohexa-2,4-diene-1-carboxylate + NADP+ (R05622, EC 1.14.12.10). Catalysed by benzoate/toluate 1,2-dioxygenase subunit alpha: benA; benzoate/toluate 1,2-dioxygenase subunit beta: benB.
* cis-4-Hydroxycyclohexane-1-carboxylate => 4-Oxocyclohexanecarboxylate. cis-4-Hydroxycyclohexane-1-carboxylate + NAD+ <=> 4-Oxocyclohexanecarboxylate + NADH + H+ (R13283, EC 1.1.1.438). Catalysed by cis-4-hydroxycyclohexanecarboxylate dehydrogenase: JCQ34_08350.

## Modules complete in this genome
* Benzoate degradation, benzoate => catechol / methylbenzoate => methylcatechol (M00551)
